MapMan bin: Protein homeostasis > protein quality control > cytosolic  Hsp70 chaperone system > co-chaperone (Hsp40)
Species: Elaeis guineensis
Database: MapMan bin assignment (PLAZA 5.0)
Identifier: 19.1.5.2
Parent bin: Protein homeostasis > protein quality control > cytosolic  Hsp70 chaperone system

Genes assigned to this bin (13):
- p5.00_sc00004_p0101
- p5.00_sc00008_p0087
- p5.00_sc00018_p0244
- p5.00_sc00033_p0029
- p5.00_sc00034_p0003
- p5.00_sc00045_p0091
- p5.00_sc00065_p0046
- p5.00_sc00089_p0019
- p5.00_sc00121_p0041
- p5.00_sc00130_p0021
- p5.00_sc00213_p0043
- p5.00_sc00254_p0033
- p5.00_sc03011_p0001
